Prephenate biosynthesis in Aquirufa nivalisilvae

Class: Metabolic intermediate biosynthesis. Proteins placed by automatic annotation (unreviewed entries).

Sub-pathway: prephenate from chorismate
Step 1 of 1: chorismate mutase (EC 5.4.99.5); prephenate dehydratase (EC 4.2.1.51). Genes: pheA (HME7025_01413, A0A2S2DW52)
  chorismate = prephenate [RHEA:13897]
  prephenate + H(+) = 3-phenylpyruvate + CO2 + H2O [RHEA:21648]
